Pathway: Lysosome - Drosophila grimshawi
KEGG pathway dgr04142
Organism: Drosophila grimshawi (Eukaryotes > Animals > Insects > Diptera)
Derived from the reference map by orthology, which does not show that the pathway is active here.
Class: Cellular Processes > Transport and catabolism

Genes:
* Chc (6565698): clathrin heavy chain isoform X1 [K04646]
* AP-2alpha (6562246): AP-2 complex subunit alpha [K11824]
* AP-2mu (6567527): AP-2 complex subunit mu [K11826]
* AP-2sigma (6567345): AP-2 complex subunit sigma [K11827]
* garnet (6564976): AP-3 complex subunit delta isoform X1 [K12396]
* rb (6564576): AP-3 complex subunit beta-2 [K12397]
* carmine (6565710): AP-3 complex subunit mu-2 [K12398]
* or (6559817): AP-3 complex subunit sigma-2 [K12399]
* Blos1 (6560188): biogenesis of lysosome-related organelles complex 1 subunit 1 [K20185]
* Blos2 (6557248): biogenesis of lysosome-related organelles complex 1 subunit 2 [K16750]
* Blos3 (6557801): biogenesis of lysosome-related organelles complex 1 subunit 3 [K20186]
* Blos4 (6557214): biogenesis of lysosome-related organelles complex 1 subunit 4 [K08366]
* Muted (6567904): biogenesis of lysosome-related organelles complex 1 subunit 5 [K20187]
* Pldn (6556766): biogenesis of lysosome-related organelles complex 1 subunit 6 [K20188]
* Snapin (116804926): SNAPIN protein homolog [K20002]
* Dysb (6558238): dysbindin protein homolog [K20189]
* Snap29 (6568873): synaptosomal-associated protein 29 [K08509]
* Syx17 (6558859): syntaxin-17 [K08491]
* 116805709: formylglycine-generating enzyme [K13444; EC 1.8.3.7]
* 6556757: formylglycine-generating enzyme-like [K13444; EC 1.8.3.7]
* AP-1gamma (6565122): AP-1 complex subunit gamma-1 isoform X1 [K12391]
* AP-1-2beta (6569236): AP-1 complex subunit beta-1 [K12392]
* AP-1mu (6563018): AP-1 complex subunit mu-1 [K12393]
* AP-1sigma (6567971): AP-1 complex subunit sigma-2 isoform X2 [K12394]
* Gga (6566148): ADP-ribosylation factor-binding protein GGA3 [K12404]
* 6561104: spatacsin [K19026]
* Sptz (6567411): zinc finger FYVE domain-containing protein 26 homolog [K19027]
* Cln3 (6557831): battenin [K12389]
* Vps29 (6562585): vacuolar protein sorting-associated protein 29 [K18467]
* Vps35 (6561002): LOW QUALITY PROTEIN: vacuolar protein sorting-associated protein 35 [K18468]
* Vps26 (6566117): vacuolar protein sorting-associated protein 26 [K18466]
* Rab7 (6563422): ras-related protein Rab-7a [K07897; EC 3.6.5.2]
* Plekhm1 (6561067): pleckstrin homology domain-containing family M member 1 [K23282]
* 6562096: V-type proton ATPase catalytic subunit
* 6562098: V-type proton ATPase catalytic subunit
* 6562797: V-type proton ATPase catalytic subunit
* Vha55 (6564280): V-type proton ATPase subunit [K02147]
* Vha44 (6560798): V-type proton ATPase subunit [K02148]
